A KEGG organism pathway
Organism: Metabacillus sediminilitoris (Prokaryotes > Bacteria > Bacilli > Metabacillus)
Derived from the reference map by orthology, which does not show that the pathway is active here.

Reactions
di-trans,poly-cis-Undecaprenyl diphosphate => di-trans,poly-cis-Undecaprenyl phosphate. di-trans,poly-cis-Undecaprenyl diphosphate + H2O <=> di-trans,poly-cis-Undecaprenyl phosphate + Orthophosphate (R05627, EC 3.6.1.27). Catalysed by undecaprenyl-diphosphatase: GMB29_15025, GMB29_23700; undecaprenyl-diphosphatase: GMB29_12655.
UDP-N-acetyl-D-glucosamine + di-trans,poly-cis-Undecaprenyl phosphate => N-Acetyl-alpha-D-glucosaminyl-diphospho-ditrans,octacis-undecaprenol. UDP-N-acetyl-D-glucosamine + di-trans,poly-cis-Undecaprenyl phosphate <=> N-Acetyl-alpha-D-glucosaminyl-diphospho-ditrans,octacis-undecaprenol + UMP (R12859, EC 2.7.8.33). Catalysed by UDP-GlcNAc:undecaprenyl-phosphate/decaprenyl-phosphate GlcNAc-1-phosphate transferase: GMB29_24590.
UDP-N-acetyl-alpha-D-glucosamine => UDP-2-acetamido-4-dehydro-2,6-dideoxyglucose. UDP-N-acetyl-alpha-D-glucosamine <=> UDP-2-acetamido-4-dehydro-2,6-dideoxyglucose + H2O (R10266, EC 4.2.1.135). Catalysed by UDP-N-acetylglucosamine 4,6-dehydratase: GMB29_19450, GMB29_25240.
UDP-D-glucose + 1,2-Diacyl-sn-glycerol => beta-Glc-DAG. UDP-D-glucose + 1,2-Diacyl-sn-glycerol <=> UDP + beta-Glc-DAG (R12898, EC 2.4.1.315). Catalysed by processive 1,2-diacylglycerol beta-glucosyltransferase: GMB29_16080, GMB29_23675.
UDP-D-glucose + beta-Glc-DAG => Glc2-DAG. UDP-D-glucose + beta-Glc-DAG <=> UDP + Glc2-DAG (R12899, EC 2.4.1.315). Catalysed by processive 1,2-diacylglycerol beta-glucosyltransferase: GMB29_16080, GMB29_23675.
Phosphatidylglycerol + Glc2-DAG => GroP-Glc2DAG. Phosphatidylglycerol + Glc2-DAG <=> 1,2-Diacyl-sn-glycerol + GroP-Glc2DAG (R12900, EC 2.7.8.20). Catalysed by lipoteichoic acid synthase: GMB29_12940, GMB29_19610.
Phosphatidylglycerol + GroP-Glc2DAG => Polyglycerolphosphate lipoteichoic acid. n Phosphatidylglycerol + GroP-Glc2DAG <=> n 1,2-Diacyl-sn-glycerol + Polyglycerolphosphate lipoteichoic acid (R12901). Catalysed by lipoteichoic acid synthase: GMB29_12940, GMB29_19610.
Phosphatidylglycerol + GroP-Gal-Glc-DAG => Polyglycerolphosphate lipoteichoic acid. n Phosphatidylglycerol + GroP-Gal-Glc-DAG <=> n 1,2-Diacyl-sn-glycerol + Polyglycerolphosphate lipoteichoic acid (R12813). Catalysed by lipoteichoic acid synthase: GMB29_12940, GMB29_19610.

Other genes on the map
GMB29_24585: LytR family transcriptional regulator [K01005; EC 2.7.8.-]
GMB29_24730: LytR family transcriptional regulator [K01005; EC 2.7.8.-]
GMB29_25135: LytR family transcriptional regulator [K01005; EC 2.7.8.-]

The pathway described above: Teichoic acid biosynthesis - Metabacillus sediminilitoris
KEGG pathway msem00552
Class: Metabolism > Glycan biosynthesis and metabolism
